Path2Models BMID000000142116: Riboflavin metabolism
Organism: Thermoanaerobacterium saccharolyticum (strain DSM 8691 / JW/SL-YS485)
9 reactions and 5 genes.
The model assigns no subsystems; reactions are grouped by the KEGG pathway of their KEGG reaction, so a group may be only a fragment of its pathway. Arrows are two-way because the pipeline did not curate directions.

- H(+) + ATP + flavin mononucleotide ⇌ diphosphate(3-) + FAD in the intracellular. ATP:FMN adenylyltransferase (EC 2.7.7.2), encoded by Tsac_1830.
- 3 H2O + GTP ⇌ 2 H(+) + diphosphate(3-) + formate + 2,5-diamino-4-hydroxy-6-(5-phosphonatoribosylamino)pyrimidine(3-) in the intracellular. GTP 7,8-8,9-dihydrolase (diphosphate-forming) (EC 3.5.4.25), encoded by Tsac_0573.
- H(+) + H2O + 2,5-diamino-4-hydroxy-6-(5-phosphonatoribosylamino)pyrimidine(3-) ⇌ NH4(+) + 5-amino-6-(5-phospho-D-ribosylamino)uracil in the intracellular. 2,5-Diamino-6-hydroxy-4-(5-phosphoribosylamino)-pyrimidine 2-aminohydrolase (EC 3.5.4.26), encoded by Tsac_0571.
- H(+) + 5-amino-6-(5-phospho-D-ribosylamino)uracil + NADPH ⇌ 5-amino-6-(5-phospho-D-ribitylamino)uracil + NADP(+) in the intracellular. 5-amino-6-(5-phosphoribitylamino)uracil:NADP+ 1'-oxidoreductase (EC 1.1.1.193), encoded by Tsac_0571.
- H(+) + 1-deoxy-L-glycero-tetrulose 4-phosphate + formate ⇌ D-ribulose 5-phosphate(2-) in the intracellular. D-ribulose 5-phosphate formate-lyase (L-3,4-dihydroxybutan-2-one 4-phosphate-forming) (EC 4.1.99.12), encoded by Tsac_0573.
- H(+) + flavin mononucleotide + ADP ⇌ riboflavin + ATP in the intracellular. ATP:riboflavin 5'-phosphotransferase (EC 2.7.1.26), encoded by Tsac_1830.
- H(+) + riboflavin + 5-amino-6-(D-ribitylamino)uracil ⇌ H(+) + 2 6,7-dimethyl-8-(1-D-ribityl)lumazine in the intracellular. 6,7-Dimethyl-8-(1-D-ribityl)lumazine:6,7-dimethyl-8-(1-D-ribityl)lumazine 2,3-butanediyltransferase (EC 2.5.1.9), encoded by Tsac_0572.
- H(+) + 6,7-dimethyl-8-(1-D-ribityl)lumazine + 2 H2O + phosphate ⇌ H(+) + 1-deoxy-L-glycero-tetrulose 4-phosphate + 5-amino-6-(D-ribitylamino)uracil in the intracellular. 5-amino-6-(D-ribitylamino)uracil butanedionetransferase (EC 2.5.1.78, 2.5.1.9), encoded by Tsac_0574.
- H(+) + CDP + flavin mononucleotide ⇌ riboflavin + CTP(3-) in the intracellular. CTP:riboflavin 5'-phosphotransferase (EC 2.7.1.161), encoded by Tsac_1830.